Glycerol degradation via glycerol kinase pathway in Taeniopygia guttata

Class: Polyol metabolism. Proteins placed by automatic annotation (unreviewed entries).

Sub-pathway: sn-glycerol 3-phosphate from glycerol
Step 1 of 1: glycerol kinase (EC 2.7.1.30). Genes: ENSTGUG00000007017.2 (H0Z9M1)
  glycerol + ATP = sn-glycerol 3-phosphate + ADP + H(+) [RHEA:21644]

Not placed at a step:
Other members. Genes: GK5 (H0ZDT2)
